Clusters of the STRING functional association network
Organism: Xenorhabdus szentirmaii DSM 16338

Fimbrial usher porin activity, and PapD-like superfamily: mrxG, mrxD, mrxC, mrpA, CDL81788.1, CDL81789.1, lpfC, CDL81793.1, papD, papC, CDL82389.1
Fimbrial protein, and PapD-like superfamily: mrpA, CDL81788.1, CDL81789.1, lpfC, CDL81793.1
Cell adhesion involved in single-species biofilm formation, and Fimbrium biogenesis: CDL82384.1, CDL85279.1, fimB-5, fimD, CDL85282.1
Haemolysin activator HlyB, C-terminal, and Transposase, IS4-like: CDL84697.1, CDL84698.1, CDL84699.1, CDL84701.1, CDL84702.1
Mixed, incl. N-6 DNA Methylase, and Toxin-antitoxin system, RelE/ParE toxin family: CDL83189.1, CDL83770.1, CDL83920.1, CDL84863.1, CDL84865.1
Mixed, incl. Putrescine catabolic process, and beta-Alanine metabolism: CDL80550.1, iolA, CDL81425.1, CDL81886.1, CDL81887.1, CDL81888.1, CDL81889.1, puuE, yhaI, CDL81892.1
Mostly uncharacterized, incl. Regulation of cell death, and Selenotransferase activity: CDL83037.1, CDL83038.1, CDL84022.1, CDL84023.1, CDL85039.1, CDL85040.1, CDL85042.1, CDL85043.1, CDL85044.1, CDL85045.1, CDL85046.1, CDL85047.1, CDL85048.1, CDL85049.1, yceJ, CDL85051.1, CDL85052.1, ybjS, CDL85055.1, CDL85056.1
Mostly uncharacterized, incl. Selenotransferase activity, and PRD domain: CDL84022.1, CDL84023.1, CDL85039.1, CDL85040.1, CDL85042.1, CDL85043.1, CDL85044.1, CDL85045.1, CDL85046.1, CDL85047.1, CDL85048.1
Mixed, incl. PRD domain: CDL85042.1, CDL85043.1, CDL85044.1, CDL85045.1, CDL85046.1
Mixed, incl. Polyketide metabolic process, and Transmembrane signaling receptor activity: CDL81886.1, CDL81887.1, CDL81888.1, CDL81889.1, puuE
Mixed, incl. Regulation of cell death, and Prokaryotic cytochrome b561: CDL85049.1, yceJ, CDL85051.1, CDL85052.1, ybjS
Mixed, incl. Response to starvation, and RNA degradation: CDL82126.1, CDL82127.1, CDL82128.1, yjiY, CDL82130.1
Mixed, incl. Programmed cell death, and AAA domain: CDL82848.1, CDL82849.1, yehU, yehT, yohK, CDL83023.1, CDL83024.1, CDL83026.1, mrp, yaaH
Mixed, incl. Lysin motif, and GAF domain: CDL82848.1, CDL82849.1, yehU, yehT, yaaH
Programmed cell death, and AAA domain: yohK, CDL83023.1, CDL83024.1, CDL83026.1, mrp
Mixed, incl. GDSL lipase/esterase, and glycyl-tRNA aminoacylation: CDL81157.1, CDL81158.1, CDL81159.1, pbpC, yfhM, CDL81162.1, CDL81312.1, lip, CDL81314.1, lip-2, aceK, CDL82549.1, tag, glyQ, glyS
Mixed, incl. glycyl-tRNA aminoacylation, and Glyoxylate bypass: lip-2, aceK, CDL82549.1, tag, glyQ, glyS
Mixed, incl. Transglycosylase, and Peptidase regulator activity: CDL81157.1, CDL81158.1, CDL81159.1, pbpC, yfhM, CDL81162.1
Protein transmembrane transport, and PAAR motif: CDL80707.1, CDL80708.1, CDL80710.1, CDL80711.1, CDL81245.1, CDL81259.1, CDL81446.1, CDL81510.1, CDL81637.1, CDL82117.1, CDL82561.1, CDL82812.1, CDL84166.1, CDL84242.1, CDL84248.1, CDL84610.1, CDL84790.1, CDL84796.1, CDL84797.1, CDL84798.1, CDL84799.1, CDL84800.1, CDL84801.1, CDL84802.1, CDL84803.1, CDL84804.1, CDL85180.1, CDL85181.1, CDL85182.1, CDL85183.1, CDL85210.1, CDL85212.1, CDL85213.1, CDL85214.1, CDL85215.1, CDL85217.1, CDL85478.1, CDL85479.1, CDL85480.1, CDL85481.1, CDL85490.1
Protein transmembrane transport, and PAAR motif: CDL81245.1, CDL81259.1, CDL81446.1, CDL81510.1, CDL81637.1, CDL82117.1, CDL82561.1, CDL82812.1, CDL84166.1, CDL84242.1, CDL84248.1, CDL84790.1, CDL84796.1, CDL84797.1, CDL84798.1, CDL84799.1, CDL84800.1, CDL84801.1, CDL84802.1, CDL84803.1, CDL84804.1, CDL85180.1, CDL85181.1, CDL85182.1, CDL85183.1, CDL85210.1, CDL85212.1, CDL85213.1, CDL85214.1, CDL85215.1, CDL85217.1, CDL85478.1, CDL85479.1, CDL85480.1, CDL85481.1, CDL85490.1
Protein transmembrane transport: CDL81245.1, CDL81259.1, CDL81510.1, CDL81637.1, CDL82117.1, CDL82561.1, CDL84166.1, CDL84242.1, CDL84248.1, CDL84790.1, CDL84798.1, CDL84799.1, CDL84800.1, CDL84801.1, CDL84802.1, CDL84803.1, CDL84804.1, CDL85180.1, CDL85181.1, CDL85182.1, CDL85183.1, CDL85210.1, CDL85212.1, CDL85213.1, CDL85214.1, CDL85215.1, CDL85217.1, CDL85478.1, CDL85479.1, CDL85480.1, CDL85481.1
Protein transmembrane transport: CDL81245.1, CDL81259.1, CDL81510.1, CDL81637.1, CDL82117.1, CDL84166.1, CDL84242.1, CDL84248.1, CDL84798.1, CDL84799.1, CDL84800.1, CDL84801.1, CDL84802.1, CDL84803.1, CDL84804.1, CDL85180.1, CDL85181.1, CDL85182.1, CDL85183.1, CDL85210.1, CDL85212.1, CDL85213.1, CDL85214.1, CDL85215.1, CDL85217.1
Mixed, incl. Uncharacterized protein conserved in bacteria (DUF2345), and ImpA, N-terminal: CDL81259.1, CDL81637.1, CDL82117.1, CDL84166.1, CDL84242.1, CDL84248.1, CDL84798.1, CDL84799.1, CDL84800.1, CDL84801.1, CDL84802.1, CDL84803.1, CDL84804.1, CDL85180.1, CDL85181.1, CDL85182.1, CDL85183.1
Mixed, incl. ImpA, N-terminal, and Anti-sigma factor antagonist activity: CDL84798.1, CDL84799.1, CDL84800.1, CDL84801.1, CDL84802.1, CDL84803.1, CDL84804.1, CDL85180.1, CDL85181.1, CDL85182.1, CDL85183.1
Mixed, incl. Type VI secretion system-associated, VCA0119, and Anti-sigma factor antagonist activity: CDL84799.1, CDL84800.1, CDL84801.1, CDL84802.1, CDL84803.1
Mixed, incl. Type VI secretion, TssG, and Type VI secretion system, lipoprotein SciN: CDL81245.1, CDL85210.1, CDL85212.1, CDL85213.1, CDL85214.1
Pentapeptide repeat, and Type VI secretion system, RhsGE-associated Vgr family subset: CDL80707.1, CDL80708.1, CDL80710.1, CDL80711.1, CDL84610.1
Protein transmembrane transport, and Hcp1-like superfamily: CDL80713.1, CDL80715.1, CDL80716.1, tssA, CDL80720.1, CDL80722.1, CDL80723.1, CDL80724.1, CDL80725.1, CDL80726.1, CDL80727.1, CDL82592.1, CDL83623.1, CDL83878.1, CDL84251.1, CDL84894.1, CDL84895.1, hcp, CDL85105.1, CDL85106.1, CDL85107.1, CDL85108.1, CDL85109.1, CDL85110.1, CDL85111.1, CDL85112.1, CDL85113.1, CDL85114.1, CDL85115.1, CDL85116.1, CDL85117.1, CDL85118.1, CDL85483.1
Hcp1-like superfamily, and Protein transmembrane transport: CDL83623.1, CDL84251.1, hcp, CDL85105.1, CDL85106.1, CDL85107.1, CDL85108.1, CDL85109.1, CDL85110.1, CDL85111.1, CDL85112.1, CDL85113.1, CDL85114.1, CDL85115.1, CDL85116.1, CDL85117.1, CDL85118.1
Protein transmembrane transport: CDL85105.1, CDL85106.1, CDL85107.1, CDL85108.1, CDL85109.1, CDL85110.1, CDL85111.1, CDL85112.1, CDL85113.1, CDL85114.1, CDL85117.1, CDL85118.1
Mixed, incl. TssC1, N-terminal, and Type VI secretion system-associated, VCA0119: CDL85105.1, CDL85106.1, CDL85107.1, CDL85109.1, CDL85113.1, CDL85117.1, CDL85118.1
Lactate oxidation, and 4Fe-4S dicluster domain: CDL80832.1, dld, CDL82445.1, CDL84601.1, lldD
Protein transmembrane transport, and Protein ubiquitination: CDL80713.1, CDL80715.1, CDL80716.1, tssA, CDL80720.1, CDL80722.1, CDL80723.1, CDL80724.1, CDL80725.1, CDL80726.1, CDL80727.1, CDL82592.1, CDL85483.1
Mixed, incl. TssC1, N-terminal, and Anti-sigma factor antagonist activity: tssA, CDL80720.1, CDL80722.1, CDL80723.1, CDL80725.1, CDL80726.1, CDL80727.1
Mixed, incl. VRR-NUC domain, and Protein of unknown function DUF3396: CDL80951.1, CDL80952.1, CDL80953.1, CDL80954.1, CDL80955.1, CDL80956.1
Mixed, incl. Domain of unknown function DUF6396, and Cardiolipin synthase activity: CDL85604.1, CDL85605.1, CDL85606.1, CDL85607.1, CDL85608.1, CDL85610.1
Mixed, incl. Domain of unknown function DUF4123, and Type VI secretion system TssF: CDL82814.1, CDL82815.1, CDL82816.1, CDL82817.1, CDL82818.1
Mixed, incl. Domain of unknown function DUF4123, and PAAR motif: CDL84284.1, CDL84285.1, CDL84286.1, CDL84287.1, CDL84288.1
Mixed, incl. Protein of unknown function DUF3304, and IcmF-related: CDL82104.1, CDL82105.1, CDL82106.1, CDL82107.1, CDL82108.1, CDL82109.1, CDL82110.1, CDL82111.1, CDL82112.1, CDL82113.1, CDL82116.1
Mixed, incl. IcmF-related, and Domain of unknown function DUF2235: CDL82104.1, CDL82105.1, CDL82106.1, CDL82107.1, CDL82108.1, CDL82109.1
